Glutathione metabolism - Methylobacterium tardum
KEGG pathway mtad00480
Organism: Methylobacterium tardum (Prokaryotes > Bacteria > Alphaproteobacteria > Methylobacterium)
Derived from the reference map by orthology, which does not show that the pathway is active here.
Class: Metabolism > Metabolism of other amino acids

Glutathione biosynthesis, glutamate => glutathione (module M00118, complete in this genome):
(1) L-Glutamate => gamma-L-Glutamyl-L-cysteine. ATP + L-Glutamate + L-Cysteine <=> ADP + Orthophosphate + gamma-L-Glutamyl-L-cysteine (R00894, EC 6.3.2.2). Catalysed by glutamate---cysteine ligase: M6G65_31050; glutamate---cysteine ligase / carboxylate-amine ligase: M6G65_28610, M6G65_32895.
(2) gamma-L-Glutamyl-L-cysteine => Glutathione. ATP + gamma-L-Glutamyl-L-cysteine + Glycine <=> ADP + Orthophosphate + Glutathione (R00497, EC 6.3.2.3). Catalysed by glutathione synthase: gshB (M6G65_12470).

Further reactions:
- 5-Oxoproline => L-Glutamate. ATP + 5-Oxoproline + 2 H2O <=> ADP + Orthophosphate + L-Glutamate (R00251, EC 3.5.2.9). Catalysed by 5-oxoprolinase (ATP-hydrolysing) subunit A: M6G65_24630, M6G65_31750; 5-oxoprolinase (ATP-hydrolysing) subunit C: M6G65_31740.
- NADPH + Glutathione disulfide => NADP+ + Glutathione. 2 Glutathione + NADP+ <=> Glutathione disulfide + NADPH + H+ (R00115, EC 1.8.1.7). Catalysed by glutathione reductase (NADPH): gor (M6G65_01155).
- Glutathione => Glutathione disulfide. Hydrogen peroxide + 2 Glutathione <=> Glutathione disulfide + 2 H2O (R00274, EC 1.11.1.9). Catalysed by glutathione peroxidase: M6G65_12590, M6G65_28420.
- Glutathione => Cys-Gly + L-Glutamate. Glutathione + H2O <=> Cys-Gly + L-Glutamate (R00494, EC 3.4.19.13). Catalysed by gamma-glutamyltranspeptidase / glutathione hydrolase: ggt (M6G65_08500), ggt (M6G65_29985).
- Cys-Gly => Glycine + L-Cysteine. Cys-Gly + H2O <=> L-Cysteine + Glycine (R00899, EC 3.4.11.1, 3.4.11.2). Catalysed by leucyl aminopeptidase: M6G65_13530, M6G65_29550; aminopeptidase N: pepN (M6G65_02200).
- Glutathione + L-Amino acid => (5-L-Glutamyl)-L-amino acid + Cys-Gly. Glutathione + L-Amino acid <=> Cys-Gly + (5-L-Glutamyl)-L-amino acid (R01262, EC 2.3.2.2). Catalysed by gamma-glutamyltranspeptidase / glutathione hydrolase: ggt.
- RX + Glutathione => R-S-Glutathione. RX + Glutathione <=> Halide + R-S-Glutathione (R03522, EC 2.5.1.18). Catalysed by glutathione S-transferase: M6G65_02410, M6G65_11525, M6G65_14845, M6G65_16270, M6G65_17970, M6G65_21105, M6G65_21115, M6G65_27365, M6G65_29365, M6G65_30730, M6G65_32570, M6G65_32595.
- R-S-Glutathione => R-S-Cysteinylglycine + L-Glutamate. R-S-Glutathione + H2O <=> R-S-Cysteinylglycine + L-Glutamate (R03916, EC 2.3.2.2). Catalysed by gamma-glutamyltranspeptidase / glutathione hydrolase: ggt.
- R-S-Cysteinylglycine => S-Substituted L-cysteine + Glycine. R-S-Cysteinylglycine + H2O <=> S-Substituted L-cysteine + Glycine (R04951, EC 3.4.11.1, 3.4.11.2). Catalysed by leucyl aminopeptidase: M6G65_13530, M6G65_29550; aminopeptidase N: pepN.
- Glutathione <=> Cys-Gly + 5-Oxoproline (R11861, EC 4.3.2.7). Catalysed by glutathione-specific gamma-glutamylcyclotransferase: M6G65_10915.
- Glutathione => Glutathione disulfide. 2 Glutathione + ROOH <=> Glutathione disulfide + H2O + ROH (R12578, EC 1.11.1.27). Catalysed by glutaredoxin/glutathione-dependent peroxiredoxin: M6G65_28485.
- NADP+ => NADPH. Isocitrate + NADP+ <=> 2-Oxoglutarate + CO2 + NADPH + H+ (R00267, EC 1.1.1.42). Catalysed by isocitrate dehydrogenase: M6G65_33055.
- NADP+ => NADPH. 6-Phospho-D-gluconate + NADP+ <=> D-Ribulose 5-phosphate + CO2 + NADPH + H+ (R01528, EC 1.1.1.44). Catalysed by 6-phosphogluconate dehydrogenase: gnd (M6G65_12865).
- NADP+ => NADPH. beta-D-Glucose 6-phosphate + NADP+ <=> D-Glucono-1,5-lactone 6-phosphate + NADPH + H+ (R02736, EC 1.1.1.363, 1.1.1.49). Catalysed by glucose-6-phosphate 1-dehydrogenase: zwf (M6G65_25090), zwf (M6G65_28530).
- L-Ornithine => Putrescine. L-Ornithine <=> Putrescine + CO2 (R00670, EC 4.1.1.17). Catalysed by ornithine decarboxylase: M6G65_24635, M6G65_26790.

Modules complete in this genome:
- Glutathione biosynthesis, glutamate => glutathione (M00118)
